N(7)-methylguanine-tRNA biosynthesis in Cohaesibacter marisflavi

Class: tRNA modification. Proteins placed by automatic annotation (unreviewed entries).

Member: tRNA (guanine(46)-N(7))-methyltransferase (EC 2.1.1.33). Genes: trmB (SAMN04488056_105160, A0A1I5GT76)
  guanosine(46) in tRNA + S-adenosyl-L-methionine = N(7)-methylguanosine(46) in tRNA + S-adenosyl-L-homocysteine [RHEA:42708]
